Arginine and proline metabolism - Ectothiorhodospiraceae bacterium BW-2
KEGG pathway ebx00330
Organism: Ectothiorhodospiraceae bacterium BW-2 (Prokaryotes > Bacteria > other Gammaproteobacteria > unclassified Ectothiorhodospiraceae)
The steps and any description are KEGG's general ones. This genome's genes are matched to them by orthology.
Only part of this genome's gene assignments is listed here.
Class: Metabolism > Amino acid metabolism

[Reactions]
* L-Arginine => Agmatine. L-Arginine <=> Agmatine + CO2 (R00566, EC 4.1.1.19). Catalysed by arginine decarboxylase: D5085_02530.
